Organism: Psychrobacillus insolitus. Proteins placed by automatic annotation (unreviewed entries).

Member: phosphatidylglycerol--prolipoprotein diacylglyceryl transferase (EC 2.5.1.145). Genes: lgt (C7437_103141, A0A2W7MFT4)
  L-cysteinyl-[prolipoprotein] + a 1,2-diacyl-sn-glycero-3-phospho-(1'-sn-glycerol) = an S-1,2-diacyl-sn-glyceryl-L-cysteinyl-[prolipoprotein] + sn-glycerol 1-phosphate + H(+) [RHEA:56712]

Pathway: lipoprotein biosynthesis (diacylglyceryl transfer) (protein modification) in Psychrobacillus insolitus.
